Phosphatidylethanolamine biosynthesis in Casuarius casuarius

Class: Phospholipid metabolism. Proteins placed by automatic annotation (unreviewed entries).

Other members. Genes: Pisd (CASCAS_R10751, A0A7K8NCR3), Pcyt2 (CASCAS_R03909, A0A7K8NUD8)
